Protein lipoylation via exogenous pathway in Pantoea rodasii

Class: Protein modification. Proteins placed by automatic annotation (unreviewed entries).

Sub-pathway: protein N(6)-(lipoyl)lysine from lipoate
Step 1 of 2: lipoate--protein ligase (EC 6.3.1.20). Genes: lplA (PRCB_02220, A0A2M9WIW3)
  L-lysyl-[lipoyl-carrier protein] + (R)-lipoate + ATP = N(6)-[(R)-lipoyl]-L-lysyl-[lipoyl-carrier protein] + AMP + diphosphate + H(+) [RHEA:49288]
